Methylglyoxal Metabolism in Rhodospira trueperi ATCC 700224
Subsystem of EMBL GEMs Rhodospira trueperi ATCC 700224, a genome-scale metabolic model of Rhodospira trueperi ATCC 700224. It holds 5 reactions and 4 genes.
The model file names no subsystems; reactions are grouped by the subsystem or pathway that their identifiers have in BiGG, VMH, KEGG or MetaCyc, so a group may be only a fragment of its pathway.

1. Lacaldehyde reductase (R-propane-1,2-diol forming) (LCARR), EC 1.1.1.77
   H+ + D-Lactaldehyde + NADH ⇌ (R)-Propane-1,2-diol + NAD+  (cytosol)

2. Methylglyoxal synthase (MGSA), EC 4.2.3.3
   Dihydroxyacetone phosphate → Methylglyoxal + Phosphate  (cytosol)
   Genes: WP_092786069.1 (can also be spontaneous)

3. Aldose reductase (methylglyoxal) (ALR2), EC 1.1.1.-
   H+ + Methylglyoxal + NADPH → Acetol + NADP+  (cytosol)
   Genes: WP_092784456.1

4. Lactoylglutathione lyase (LGTHL), EC 4.4.1.5
   Reduced glutathione + Methylglyoxal → (R)-S-Lactoylglutathione  (cytosol)
   Genes: WP_092782902.1

5. Hydroxyacylglutathione hydrolase (GLYOX), EC 3.1.2.6
   H2O + (R)-S-Lactoylglutathione → Reduced glutathione + H+ + D-Lactate  (cytosol)
   Genes: WP_092785113.1